Fatty acids biosynthesis in Brachybacterium faecium DSM 4810

Genome GCF_000023405.1 (Actinomycetota); 9 of 15 orthologous groups present.

- FabD, Malonyl CoA-acyl carrier protein transacylase (COG0331; EC 2.3.1.39): BFAE_RS08280 (WP_015775707.1, 315 aa)
  holo-[ACP] + malonyl-CoA = malonyl-[ACP] + CoA
- FabH, 3-oxoacyl-[acyl-carrier-protein] synthase III (COG0332; EC 2.3.1.41;EC 2.3.1.180): BFAE_RS08285 (WP_015775708.1, 333 aa), BFAE_RS08635 (WP_015775776.1, 343 aa), BFAE_RS13545 (WP_015776703.1, 326 aa)
  a fatty acyl-[ACP] + malonyl-[ACP] + H(+) = a 3-oxoacyl-[ACP] + holo-[ACP] + CO2; malonyl-[ACP] + acetyl-CoA + H(+) = 3-oxobutanoyl-[ACP] + CO2 + CoA
- FabG, 3-oxoacyl-[acyl-carrier-protein] reductase (COG1028; EC 1.1.1.100): BFAE_RS00275 (WP_012803717.1, 267 aa), BFAE_RS00300 (WP_012803722.1, 260 aa), BFAE_RS00865 (WP_012803832.1, 266 aa), BFAE_RS01690 (WP_012803996.1, 257 aa), BFAE_RS02290 (WP_012804112.1, 261 aa), BFAE_RS02340 (WP_012804121.1, 255 aa), BFAE_RS02775 (WP_012804205.1, 263 aa), BFAE_RS07615 (WP_012805141.1, 313 aa), BFAE_RS07865 (WP_012805189.1, 241 aa), BFAE_RS09825 (WP_015776004.1, 297 aa), BFAE_RS09905 (WP_015776018.1, 251 aa), BFAE_RS11630 (WP_015776345.1, 446 aa), BFAE_RS12405 (WP_015776489.1, 257 aa), BFAE_RS13105 (WP_015776620.1, 235 aa), BFAE_RS14700 (WP_015776928.1, 683 aa), BFAE_RS14790 (WP_015776946.1, 261 aa), BFAE_RS15210 (WP_015777030.1, 259 aa), BFAE_RS15510 (WP_015777089.1, 266 aa)
  a (3R)-hydroxyacyl-[ACP] + NADP(+) = a 3-oxoacyl-[ACP] + NADPH + H(+)
- FabB, 3-oxoacyl-[acyl-carrier-protein] synthase (COG0304; EC 2.3.1.41): BFAE_RS08295 (WP_015775710.1, 413 aa)
  a fatty acyl-[ACP] + malonyl-[ACP] + H(+) = a 3-oxoacyl-[ACP] + holo-[ACP] + CO2
- PaaJ, Acetyl-CoA acetyltransferase (COG0183; EC 2.3.1.9): BFAE_RS11635 (WP_015776346.1, 440 aa), BFAE_RS15020 (WP_015776992.1, 405 aa), BFAE_RS15525 (WP_015777092.1, 392 aa)
  2 acetyl-CoA = acetoacetyl-CoA + CoA
- FadB, 3-hydroxyacyl-CoA dehydrogenase (COG1250; EC 1.1.1.35): BFAE_RS00280 (WP_012803718.1, 323 aa), BFAE_RS14955 (WP_015776979.1, 734 aa)
  a (3S)-3-hydroxyacyl-CoA + NAD(+) = a 3-oxoacyl-CoA + NADH + H(+)
- CaiD, Enoyl-CoA hydratase/carnithine racemase (COG1024; EC 4.2.1.17;EC 4.2.1.149): BFAE_RS02285 (WP_012804111.1, 278 aa), BFAE_RS14955 (WP_015776979.1, 734 aa)
  (1) a 4-saturated-(3S)-3-hydroxyacyl-CoA = a (3E)-enoyl-CoA + H2O. (2) a (3S)-3-hydroxyacyl-CoA = a (2E)-enoyl-CoA + H2O; (R)-carnitinyl-CoA = crotonobetainyl-CoA + H2O
- CaiA, Acyl-CoA dehydrogenase (COG1960; EC 1.3.99.-): BFAE_RS00230 (WP_012803708.1, 418 aa), BFAE_RS02295 (WP_012804113.1, 380 aa), BFAE_RS05435 (WP_012804722.1, 399 aa), BFAE_RS11645 (WP_015776348.1, 713 aa), BFAE_RS15015 (WP_015776991.1, 461 aa)
- AcpP, Acyl carrier protein (COG0236): BFAE_RS08290 (WP_015775709.1, 82 aa)
Not found in this genome: AccA (COG0825), AccB (COG0511), AccC (COG0439), AccD (COG0777), FabA (COG0764), FabI (COG0623)
